Target: A6HU20
Organism: Rattus norvegicus (translated from human by orthology)
Identifier: A6HU20

Regulation collected from pathway and interaction resources:
Foxp3 regulates transcription of A6HU20 [HTRIdb; PMID 20554955]
Binding partners, no direction known: A6J690 [HPRD, SPIKE; PMID 16713569]